One subsystem of EMBL GEMs Dethiosulfovibrio peptidovorans DSM 11002, a genome-scale metabolic model of Dethiosulfovibrio peptidovorans DSM 11002: 5 reactions and 5 genes.
The model file names no subsystems; reactions are grouped by the subsystem or pathway that their identifiers have in BiGG, VMH, KEGG or MetaCyc, so a group may be only a fragment of its pathway.

reaction | equation | compartment | EC | gene rule | PMID
DCMP deaminase | DCMP + H+ + H2O ⇌ DUMP + Ammonium | cytosol | 3.5.4.12 | WP_005661273.1 | -
Thymidylate synthase (FAD dependent) | DUMP + H+ + 5,10-Methylenetetrahydrofolate + NADPH → DTMP + NADP+ + 5,6,7,8-Tetrahydrofolate | cytosol | 2.1.1.148 | WP_005661883.1 | -
Nucleoside-triphosphatase (UTP) | H2O + UTP → H+ + Phosphate + UDP | cytosol | 3.6.1.5 | WP_005659134.1 | -
Pyrimidine-nucleoside phosphorylase (cytosine) | Cytosine + Alpha-D-Ribose 1-phosphate → Cytidine + Phosphate | cytosol | 2.4.2.2 | WP_005662167.1 | -
Uridine kinase (ITP:Uridine) | ITP + Uridine → H+ + IDP + UMP | cytosol | 2.7.1.48 | WP_005661401.1 | -

Genes: WP_005661273.1, WP_005659134.1, WP_005662167.1, WP_005661883.1, WP_005661401.1

Subsystem: Pyrimidine metabolism